Porphyrin and chlorophyll metabolism in unclassified Lachnospiraceae (metagenomic species pangenome msp_0579)
Subsystem of Gut microbiome atlas model msp_0579, a genome-scale metabolic model of unclassified Lachnospiraceae (metagenomic species pangenome msp_0579). It holds 35 reactions.
The model file names no subsystems; reactions are grouped by the subsystem or pathway that their identifiers have in BiGG, VMH, KEGG or MetaCyc, so a group may be only a fragment of its pathway.

1. 5-Aminolevulinate hydro-lyase(adding 5-aminolevulinate and, EC 4.2.1.24
   2 5-Aminolevulinate -> 2 H2O + H+ + Porphobilinogen  (cytosol)

2. Porphobilinogen ammonia-lyase (polymerizing), EC 2.5.1.61, 4.3.1.8
   H2O + 4 Porphobilinogen -> 4 NH3 + Hydroxymethylbilane  (cytosol)

3. Hydroxymethylbilane hydro-lyase(cyclizing), EC 4.2.1.75
   Hydroxymethylbilane <-> H2O + UroporphyrinogenIII  (cytosol)

4. S-Adenosyl-L-methionine:uroporphyrin-III C-methyltransferase, EC 2.1.1.107
   2 S-Adenosyl-L-methionine + UroporphyrinogenIII <-> 2 S-Adenosyl-homocysteine + 2 H+ + Precorrin 2  (cytosol)

5. S-Adenosyl-L-methionine:precorrin-4 C20-methyltransferase, EC 2.1.1.130
   S-Adenosyl-L-methionine + H+ + Precorrin 2 <-> S-Adenosyl-homocysteine + Precorrin 3A  (cytosol)

6. S-Adenosyl-L-methionine:1-precorrin-6Y C5,15-methyltransferase, EC 2.1.1.132
   2 S-Adenosyl-L-methionine + Precorrin 6B <-> CO2 + 2 S-Adenosyl-homocysteine + 2 H+ + Precorrin 8  (cytosol)

7. S-adenosyl-L-methionine:precorrin-4 C11 methyltransferase, EC 2.1.1.133
   S-Adenosyl-L-methionine + Precorrin 4 <-> S-Adenosyl-homocysteine + H+ + Precorrin 5  (cytosol)

8. cobalt-precorrin-4 methyltransferase, EC 2.1.1.133
   S-Adenosyl-L-methionine + Cobalt-precorrin 4 <-> S-Adenosyl-homocysteine + Cobalt-precorrin 5  (cytosol)

9. rxn07587, EC 2.1.1.195
   S-Adenosyl-homocysteine + H+ + Cobalt-precorrin 6 -> S-Adenosyl-L-methionine + Cobalt-precorrin 5B  (cytosol)

10. coproporphyrinogen-III:S-adenosyl-L-methionine, EC 1.3.99.22
   2 S-Adenosyl-L-methionine + CoproporphyrinogenIII <-> 2 CO2 + 2 L-Methionine + ProtoporphyrinogenIX + 2 5'-Deoxyadenosine  (cytosol)

11. S-adenosyl-L-methionine:cobalt-factor-II C20-methyltransferase, EC 2.1.1.151
   S-Adenosyl-L-methionine + Cobalt-precorrin 2 <-> S-Adenosyl-homocysteine + Cobalt-factor III  (cytosol)

12. rxn07586, EC 3.7.1.12
   H+ + Acetaldehyde + Cobalt-precorrin 5B -> H2O + Cobalt-precorrin 5  (cytosol)

13. Precorrin 8X 11,12-methylmutase, EC 5.4.1.2
   H+ + Precorrin 8 <-> Hydrogenobyrinate  (cytosol)

14. rxn06887, EC 6.3.5.9
   2 H2O + 2 ATP + 2 L-Glutamine + Hydrogenobyrinate <-> 2 ADP + 2 Phosphate + 2 L-Glutamate + 2 H+ + Hydrogenobyrinate diamide  (cytosol)

15. adenosylcobyric acid synthase (glutamine-hydrolysing), EC 6.3.5.10
   4 H2O + 4 ATP + 4 L-Glutamine + Adenosyl cobyrinate diamide <-> 4 ADP + 4 Phosphate + 4 L-Glutamate + 4 H+ + Adenosylcobyric acid  (cytosol)

16. L-Glutamate:tRNA(Glu) ligase (AMP-forming), EC 6.1.1.17, 6.1.1.24
   ATP + L-Glutamate + H+ + tRNA-Glu -> PPi + AMP + L-Glutamyl-tRNA-Glu  (cytosol)

17. L-glutamate-semialdehyde: NADP+, EC 1.2.1.70
   NADPH + H+ + L-Glutamyl-tRNA-Glu <-> NADP + L-Glutamate1-semialdehyde + tRNA-Glu  (cytosol)

18. (S)-4-Amino-5-oxopentanoate 4,5-aminomutase, EC 5.4.3.8
   5-Aminolevulinate <-> L-Glutamate1-semialdehyde  (cytosol)

19. rxn06979, EC 6.3.1.-
   2 H2O + 2 ATP + 2 L-Glutamine + Cobyrinate <-> 2 ADP + 2 Phosphate + 2 L-Glutamate + 2 H+ + Cob(II)yrinate diamide  (cytosol)

20. Uroporphyrinogen-III carboxy-lyase, EC 4.1.1.37
   4 H+ + UroporphyrinogenIII <-> 4 CO2 + CoproporphyrinogenIII  (cytosol)

21. S-Adenosyl-L-methionine:uroporphyrin-III C-methyltransferase, EC 4.99.1.4
   2 H+ + Siroheme -> Sirohydrochlorin + Fe2+  (cytosol)

22. S-Adenosyl-L-methionine:uroporphyrin-III C-methyltransferase, EC 1.3.1.76, 2.1.1.107
   NADH + H+ + Sirohydrochlorin -> NAD + Precorrin 2  (cytosol)

23. Protoporphyrin ferro-lyase, EC 4.99.1.1
   Protoporphyrin + Fe2+ -> Heme + 2 H+  (cytosol)

24. Nicotinate-nucleotide:dimethylbenzimidazole, EC 2.4.2.21
   Nicotinate ribonucleotide + Dimethylbenzimidazole <-> H+ + Niacin + alpha-Ribazole 5'-phosphate  (cytosol)

25. Uroporphyrinogen I carboxy-lyase, EC 4.1.1.37
   4 H+ + UroporphyrinogenI <-> 4 CO2 + CoproporphyrinogenI  (cytosol)

26. precorrin-6Y:NADP+ oxidoreductase, EC 1.3.1.54
   NADP + Precorrin 6B <-> NADPH + H+ + Precorrin 6A  (cytosol)

27. Adenosyl cobinamide kinase, EC 2.7.1.156
   ADP + H+ + Adenosyl cobinamide phosphate -> ATP + Adenosyl cobinamide  (cytosol)

28. ATP:cobinamide Cobeta-adenosyltransferase, EC 2.5.1.17
   Triphosphate + Adenosyl cobinamide -> ATP + Cobinamide  (cytosol)

29. Adenosyl cobinamide phosphate guanyltransferase, EC 2.7.7.62
   GTP + H+ + Adenosyl cobinamide phosphate <-> PPi + Adenosylcobinamide-GDP  (cytosol)

30. sirohydrochlorin cobalt-lyase, EC 4.99.1.3
   Cobalt-precorrin 2 -> 2 H+ + Co2+ + Sirohydrochlorin  (cytosol)

31. precorrin-6A reductase, EC 1.3.1.54
   NADPH + H+ + Cobalt-precorrin 6 <-> NADP + Cobalt-precorrin 6B  (cytosol)

32. precorrin-8X methylmutase, EC 5.4.1.2
   Cobalt-precorrin 8 <-> Cobyrinate  (cytosol)

33. rxn04413, EC 2.7.1.156
   GDP + H+ + Adenosyl cobinamide phosphate -> GTP + Adenosyl cobinamide  (cytosol)

34. cob(I)alamin adenosyltransferase, EC 2.5.1.17
   ATP + Cbl <-> Calomide + Triphosphate  (cytosol)

35. ATP:cob(I)yrinic acid-a,c-diamide Cobeta-adenosyltransferase, EC 2.5.1.17
   Triphosphate + Adenosyl cobyrinate diamide -> ATP + Cob(I)yrinate diamide  (cytosol)